# Carbon fixation in photosynthetic organisms - Radiobacillus deserti
KEGG pathway aqt00710
Organism: Radiobacillus deserti (Prokaryotes > Bacteria > Bacilli > Radiobacillus)
The steps and any description are KEGG's general ones. This genome's genes are matched to them by orthology.
Class: Metabolism > Energy metabolism

CAM (Crassulacean acid metabolism), dark (module M00168, complete in this genome):
Step 1: Phosphoenolpyruvate + CO2 => Oxaloacetate. Orthophosphate + Oxaloacetate <=> H2O + Phosphoenolpyruvate + CO2 (R00345, EC 4.1.1.31). Catalysed by phosphoenolpyruvate carboxylase: FN924_14780.
Step 2: Oxaloacetate => (S)-Malate. (S)-Malate + NAD+ <=> Oxaloacetate + NADH + H+ (R00342, EC 1.1.1.37). Catalysed by malate dehydrogenase: mdh (FN924_11950).

Reductive pentose phosphate cycle (Calvin cycle) (module M00165, partly present):
Step 1: CO2 + D-Ribulose 1,5-bisphosphate => 3-Phospho-D-glycerate. Reaction R00024. No gene is listed for this step.
Step 2: 3-Phospho-D-glycerate => 3-Phospho-D-glyceroyl phosphate. ATP + 3-Phospho-D-glycerate <=> ADP + 3-Phospho-D-glyceroyl phosphate (R01512, EC 2.7.2.3). Catalysed by phosphoglycerate kinase: FN924_14050.
Step 3: 3-Phospho-D-glyceroyl phosphate => D-Glyceraldehyde 3-phosphate. D-Glyceraldehyde 3-phosphate + Orthophosphate + NAD+ <=> 3-Phospho-D-glyceroyl phosphate + NADH + H+ (R01061, EC 1.2.1.12, 1.2.1.59). Catalysed by glyceraldehyde 3-phosphate dehydrogenase (phosphorylating): gap (FN924_14055); glyceraldehyde-3-phosphate dehydrogenase (NAD(P)+) (phosphorylating): gap (FN924_06975). Alternatively: D-Glyceraldehyde 3-phosphate + Orthophosphate + NADP+ <=> 3-Phospho-D-glyceroyl phosphate + NADPH + H+ (R01063, EC 1.2.1.59). Catalysed by glyceraldehyde-3-phosphate dehydrogenase (NAD(P)+) (phosphorylating): gap.
Step 4: D-Glyceraldehyde 3-phosphate <=> Glycerone phosphate (R01015, EC 5.3.1.1). Catalysed by triosephosphate isomerase (TIM): FN924_14045.
Step 5: D-Glyceraldehyde 3-phosphate + Glycerone phosphate => D-Fructose 1,6-bisphosphate. D-Fructose 1,6-bisphosphate <=> Glycerone phosphate + D-Glyceraldehyde 3-phosphate (R01068, EC 4.1.2.13). Catalysed by fructose-bisphosphate aldolase, class II: FN924_16790.
Step 6: D-Fructose 1,6-bisphosphate => D-Fructose 6-phosphate. D-Fructose 1,6-bisphosphate + H2O <=> D-Fructose 6-phosphate + Orthophosphate (R00762, EC 3.1.3.11). Catalysed by fructose-1,6-bisphosphatase II: glpX (FN924_07000), glpX (FN924_16775).
Step 7: D-Fructose 6-phosphate + D-Glyceraldehyde 3-phosphate <=> D-Erythrose 4-phosphate + D-Xylulose 5-phosphate (R01067, EC 2.2.1.1). Catalysed by transketolase: tkt (FN924_08915).
Step 8: D-Erythrose 4-phosphate + Glycerone phosphate => Sedoheptulose 1,7-bisphosphate. Sedoheptulose 1,7-bisphosphate <=> Glycerone phosphate + D-Erythrose 4-phosphate (R01829, EC 4.1.2.13). Catalysed by fructose-bisphosphate aldolase, class II: FN924_16790.
Step 9: From the product of step 7: D-Erythrose 4-phosphate + D-Fructose 6-phosphate => Sedoheptulose 7-phosphate + D-Glyceraldehyde 3-phosphate. Sedoheptulose 7-phosphate + D-Glyceraldehyde 3-phosphate <=> D-Erythrose 4-phosphate + D-Fructose 6-phosphate (R08575, EC 2.2.1.2). Catalysed by transaldolase: fsa (FN924_16785).
Step 10: From the product of step 8: Sedoheptulose 1,7-bisphosphate => Sedoheptulose 7-phosphate. Reaction R01845. No gene is listed for this step.
Step 11: Sedoheptulose 7-phosphate + D-Glyceraldehyde 3-phosphate <=> D-Ribose 5-phosphate + D-Xylulose 5-phosphate (R01641, EC 2.2.1.1). Catalysed by transketolase: tkt.
Step 12: D-Ribose 5-phosphate <=> D-Ribulose 5-phosphate (R01056, EC 5.3.1.6). Catalysed by ribose 5-phosphate isomerase B: rpiB (FN924_16715).
Step 13: From the product of step 11: D-Xylulose 5-phosphate => D-Ribulose 5-phosphate. D-Ribulose 5-phosphate <=> D-Xylulose 5-phosphate (R01529, EC 5.1.3.1). Catalysed by ribulose-phosphate 3-epimerase: FN924_08110.
Step 14: D-Ribulose 5-phosphate => D-Ribulose 1,5-bisphosphate. Reaction R01523. No gene is listed for this step.

Further reactions:
Oxaloacetate => Phosphoenolpyruvate. ATP + Oxaloacetate <=> ADP + Phosphoenolpyruvate + CO2 (R00341, EC 4.1.1.49). Catalysed by phosphoenolpyruvate carboxykinase (ATP): pckA (FN924_06985).

Modules complete in this genome:
CAM (Crassulacean acid metabolism), dark (M00168)
